A KEGG organism pathway
Organism: Rubrivivax benzoatilyticus (Prokaryotes > Bacteria > Betaproteobacteria > Rubrivivax)
Projected from a reference pathway through KEGG orthologs, so not all of it need apply to this organism.

Reaction sequence 1:
(1) alpha-D-Glucose => alpha-D-Glucose 6-phosphate. ATP + alpha-D-Glucose <=> ADP + alpha-D-Glucose 6-phosphate (R01786, EC 2.7.1.2). Catalysed by glucokinase: RBXJA2T_07368, RBXJA2T_07373.
(2) alpha-D-Glucose 6-phosphate <=> D-Fructose 6-phosphate (R13199, EC 5.3.1.9). Catalysed by glucose-6-phosphate isomerase: pgi (RBXJA2T_15383).
(3) D-Fructose 6-phosphate => D-Fructose 1,6-bisphosphate. ATP + D-Fructose 6-phosphate <=> ADP + D-Fructose 1,6-bisphosphate (R00756, EC 2.7.1.11). Catalysed by ATP-dependent phosphofructokinase / diphosphate-dependent phosphofructokinase: RBXJA2T_14491, RBXJA2T_16767.
(4) D-Fructose 1,6-bisphosphate <=> Glycerone phosphate + D-Glyceraldehyde 3-phosphate (R01068, EC 4.1.2.13). Catalysed by fructose-bisphosphate aldolase, class II: RBXJA2T_06270, RBXJA2T_18668.
(5) Glycerone phosphate <=> D-Glyceraldehyde 3-phosphate. D-Glyceraldehyde 3-phosphate <=> Glycerone phosphate (R01015, EC 5.3.1.1). Catalysed by triosephosphate isomerase (TIM): tpiA (RBXJA2T_12667).
(6) D-Glyceraldehyde 3-phosphate <=> 3-Phospho-D-glyceroyl phosphate. D-Glyceraldehyde 3-phosphate + Orthophosphate + NAD+ <=> 3-Phospho-D-glyceroyl phosphate + NADH + H+ (R01061, EC 1.2.1.12). Catalysed by glyceraldehyde 3-phosphate dehydrogenase (phosphorylating): RBXJA2T_02647.
(7) 3-Phospho-D-glyceroyl phosphate <=> 3-Phospho-D-glycerate. ATP + 3-Phospho-D-glycerate <=> ADP + 3-Phospho-D-glyceroyl phosphate (R01512, EC 2.7.2.3). Catalysed by phosphoglycerate kinase: RBXJA2T_06250.
(8) 3-Phospho-D-glycerate <=> 2-Phospho-D-glycerate. 2-Phospho-D-glycerate <=> 3-Phospho-D-glycerate (R01518, EC 5.4.2.11). Catalysed by 2,3-bisphosphoglycerate-dependent phosphoglycerate mutase: RBXJA2T_00150; 2,3-bisphosphoglycerate-dependent phosphoglycerate mutase: RBXJA2T_13364, RBXJA2T_16352.
(9) 2-Phospho-D-glycerate <=> Phosphoenolpyruvate. 2-Phospho-D-glycerate <=> Phosphoenolpyruvate + H2O (R00658, EC 4.2.1.11). Catalysed by enolase 1/2/3: RBXJA2T_12387.
(10) Phosphoenolpyruvate => Pyruvate. ATP + Pyruvate <=> ADP + Phosphoenolpyruvate (R00200, EC 2.7.1.40). Catalysed by pyruvate kinase: RBXJA2T_06260, RBXJA2T_15792.

Reaction sequence 2:
(1) Oxaloacetate => Phosphoenolpyruvate. GTP + Oxaloacetate <=> GDP + Phosphoenolpyruvate + CO2 (R00431, EC 4.1.1.32). Catalysed by phosphoenolpyruvate carboxykinase (GTP): RBXJA2T_05268. Alternatively: ITP + Oxaloacetate <=> IDP + Phosphoenolpyruvate + CO2 (R00726, EC 4.1.1.32). Catalysed by phosphoenolpyruvate carboxykinase (GTP): RBXJA2T_05268.
(2) Phosphoenolpyruvate <=> 2-Phospho-D-glycerate. Reaction R00658 (RBXJA2T_12387), as in step 9 of reaction sequence 1.
(3) 2-Phospho-D-glycerate <=> 3-Phospho-D-glycerate. Reaction R01518 (RBXJA2T_00150, RBXJA2T_13364, RBXJA2T_16352), as in step 8 of reaction sequence 1.
(4) 3-Phospho-D-glycerate <=> 3-Phospho-D-glyceroyl phosphate. Reaction R01512 (RBXJA2T_06250), as in step 7 of reaction sequence 1.
(5) 3-Phospho-D-glyceroyl phosphate <=> D-Glyceraldehyde 3-phosphate. Reaction R01061 (RBXJA2T_02647), as in step 6 of reaction sequence 1.
(6) D-Glyceraldehyde 3-phosphate <=> Glycerone phosphate. Reaction R01015 (tpiA), as in step 5 of reaction sequence 1.
(7) Glycerone phosphate + D-Glyceraldehyde 3-phosphate <=> D-Fructose 1,6-bisphosphate. Reaction R01068 (RBXJA2T_06270, RBXJA2T_18668), as in step 4 of reaction sequence 1.
(8) D-Fructose 1,6-bisphosphate => D-Fructose 6-phosphate. D-Fructose 1,6-bisphosphate + H2O <=> D-Fructose 6-phosphate + Orthophosphate (R00762, EC 3.1.3.11). Catalysed by fructose-1,6-bisphosphatase I / sedoheptulose-1,7-bisphosphatase: RBXJA2T_18688; fructose-1,6-bisphosphatase I: RBXJA2T_05818.

Reaction sequence 3:
(1) Pyruvate + Thiamin diphosphate => 2-(alpha-Hydroxyethyl)thiamine diphosphate. Pyruvate + Thiamin diphosphate <=> 2-(alpha-Hydroxyethyl)thiamine diphosphate + CO2 (R00014, EC 1.2.4.1). Catalysed by pyruvate dehydrogenase E1 component: aceE (RBXJA2T_04798), RBXJA2T_11241.
(2) 2-(alpha-Hydroxyethyl)thiamine diphosphate + Enzyme N6-(lipoyl)lysine <=> [Dihydrolipoyllysine-residue acetyltransferase] S-acetyldihydrolipoyllysine + Thiamin diphosphate (R03270, EC 1.2.4.1). Catalysed by pyruvate dehydrogenase E1 component: aceE, RBXJA2T_11241.
(3) [Dihydrolipoyllysine-residue acetyltransferase] S-acetyldihydrolipoyllysine <=> Acetyl-CoA + Enzyme N6-(dihydrolipoyl)lysine. Acetyl-CoA + Enzyme N6-(dihydrolipoyl)lysine <=> CoA + [Dihydrolipoyllysine-residue acetyltransferase] S-acetyldihydrolipoyllysine (R02569, EC 2.3.1.12). Catalysed by pyruvate dehydrogenase E2 component (dihydrolipoyllysine-residue acetyltransferase): RBXJA2T_08195.
* Alternative to steps 1-3: Pyruvate => Acetyl-CoA. Pyruvate + CoA + NAD+ <=> Acetyl-CoA + CO2 + NADH + H+ (R00209, EC 1.2.1.104). Catalysed by pyruvate dehydrogenase E1 component: aceE, RBXJA2T_11241; dihydrolipoyl dehydrogenase: RBXJA2T_08013, RBXJA2T_08200; pyruvate dehydrogenase E2 component (dihydrolipoyllysine-residue acetyltransferase): RBXJA2T_08195. Alternatively: 2 Reduced ferredoxin + Acetyl-CoA + CO2 + 2 H+ <=> 2 Oxidized ferredoxin + Pyruvate + CoA (R01196, EC 1.2.7.1). Catalysed by pyruvate ferredoxin oxidoreductase alpha subunit: RBXJA2T_19416; pyruvate ferredoxin oxidoreductase beta subunit: RBXJA2T_19421; pyruvate ferredoxin oxidoreductase gamma subunit: RBXJA2T_19411; pyruvate-ferredoxin/flavodoxin oxidoreductase: RBXJA2T_04953. Alternatively: Pyruvate + CoA + Oxidized flavodoxin <=> Acetyl-CoA + CO2 + Reduced flavodoxin (R10866, EC 1.2.8.1). Catalysed by pyruvate-ferredoxin/flavodoxin oxidoreductase: RBXJA2T_04953.
(4) Enzyme N6-(dihydrolipoyl)lysine <=> Enzyme N6-(lipoyl)lysine. Enzyme N6-(dihydrolipoyl)lysine + NAD+ <=> Enzyme N6-(lipoyl)lysine + NADH + H+ (R07618, EC 1.8.1.4). Catalysed by dihydrolipoyl dehydrogenase: RBXJA2T_08013, RBXJA2T_08200.

Further reactions:
* alpha-D-Glucose <=> beta-D-Glucose (R01602, EC 5.1.3.3). Catalysed by aldose 1-epimerase: RBXJA2T_11031.
* beta-D-Glucose => beta-D-Glucose 6-phosphate. ATP + beta-D-Glucose <=> ADP + beta-D-Glucose 6-phosphate (R01600, EC 2.7.1.2). Catalysed by glucokinase: RBXJA2T_07368, RBXJA2T_07373.
* alpha-D-Glucose 6-phosphate <=> beta-D-Glucose 6-phosphate (R02739, EC 5.3.1.9). Catalysed by glucose-6-phosphate isomerase: pgi.
* alpha-D-Glucose 6-phosphate <=> beta-D-Fructose 6-phosphate (R02740, EC 5.3.1.9). Catalysed by glucose-6-phosphate isomerase: pgi.
* D-Fructose 6-phosphate <=> D-Fructose 1,6-bisphosphate. Diphosphate + D-Fructose 6-phosphate <=> Orthophosphate + D-Fructose 1,6-bisphosphate (R00764, EC 2.7.1.90). Catalysed by ATP-dependent phosphofructokinase / diphosphate-dependent phosphofructokinase: RBXJA2T_14491, RBXJA2T_16767.
* Pyruvate <=> Phosphoenolpyruvate. ATP + Pyruvate + H2O <=> AMP + Phosphoenolpyruvate + Orthophosphate (R00199, EC 2.7.9.2). Catalysed by pyruvate, water dikinase: RBXJA2T_18086.
* Pyruvate <=> Phosphoenolpyruvate. ATP + Pyruvate + Orthophosphate <=> AMP + Phosphoenolpyruvate + Diphosphate (R00206, EC 2.7.9.1). Catalysed by pyruvate, orthophosphate dikinase: RBXJA2T_07403.
* Acetate => Acetyl-CoA. ATP + Acetate + CoA <=> AMP + Diphosphate + Acetyl-CoA (R00235, EC 6.2.1.1). Catalysed by acetyl-CoA synthetase: RBXJA2T_05853, RBXJA2T_05903.
* Acetaldehyde <=> Acetate. Acetaldehyde + NAD+ + H2O <=> Acetate + NADH + H+ (R00710, EC 1.2.1.3). Catalysed by alcohol / (R,R)-butanediol / aldehyde dehydrogenase: RBXJA2T_04248.
* Acetaldehyde <=> Acetate. Acetaldehyde + NADP+ + H2O <=> Acetate + NADPH + H+ (R00711, EC 1.2.1.-). Catalysed by aldehyde dehydrogenase: RBXJA2T_18613.
* (S)-Lactate <=> Pyruvate. (S)-Lactate + NAD+ <=> Pyruvate + NADH + H+ (R00703, EC 1.1.1.27). Catalysed by L-lactate dehydrogenase: RBXJA2T_07200, RBXJA2T_08560.
* Ethanol <=> Acetaldehyde. Ethanol + NADP+ <=> Acetaldehyde + NADPH + H+ (R00746, EC 1.1.1.2). Catalysed by alcohol dehydrogenase (NADP+): RBXJA2T_17302.
* Ethanol <=> Acetaldehyde. Ethanol + NAD+ <=> Acetaldehyde + NADH + H+ (R00754, EC 1.1.1.1). Catalysed by S-(hydroxymethyl)glutathione dehydrogenase / alcohol dehydrogenase: RBXJA2T_07220; alcohol / (R,R)-butanediol / aldehyde dehydrogenase: RBXJA2T_04248.
* D-Glucose 1-phosphate <=> alpha-D-Glucose 6-phosphate (R00959, EC 5.4.2.2). Catalysed by phosphoglucomutase: RBXJA2T_07458.

Compounds on the reference map, across all species:
Pyruvate; Acetyl-CoA; D-Glucose; Acetate; Oxaloacetate; Thiamin diphosphate; Phosphoenolpyruvate; Acetaldehyde; D-Fructose 6-phosphate; D-Glucose 1-phosphate; Glycerone phosphate; D-Glyceraldehyde 3-phosphate; (S)-Lactate; 3-Phospho-D-glycerate; beta-D-Glucose; 3-Phospho-D-glyceroyl phosphate; alpha-D-Glucose; D-Fructose 1,6-bisphosphate; Ethanol; 2-Phospho-D-glycerate; alpha-D-Glucose 6-phosphate; 2,3-Bisphospho-D-glycerate; beta-D-Glucose 6-phosphate; Salicin; 2-(alpha-Hydroxyethyl)thiamine diphosphate; Arbutin; Arbutin 6-phosphate; Salicin 6-phosphate; Enzyme N6-(lipoyl)lysine; Enzyme N6-(dihydrolipoyl)lysine; [Dihydrolipoyllysine-residue acetyltransferase] S-acetyldihydrolipoyllysine

Name of this pathway: Glycolysis / Gluconeogenesis - Rubrivivax benzoatilyticus
KEGG pathway rbn00010
Class: Metabolism > Carbohydrate metabolism

Glycolysis is the process of converting glucose into pyruvate and generating small amounts of ATP (energy) and NADH (reducing power). It is a central pathway that produces important precursor metabolites: six-carbon compounds of glucose-6P and fructose-6P and three-carbon compounds of glycerone-P, glyceraldehyde-3P, glycerate-3P, phosphoenolpyruvate, and pyruvate. Acetyl-CoA, another important precursor metabolite, is produced by oxidative decarboxylation of pyruvate. When the enzyme genes of this pathway are examined in completely sequenced genomes, the reaction steps of three-carbon compounds from glycerone-P to pyruvate form a conserved core module, which is found in almost all organisms and which sometimes contains operon structures in bacterial genomes. Gluconeogenesis is a synthesis pathway of glucose from noncarbohydrate precursors. It is essentially a reversal of glycolysis with minor variations of alternative paths.

Modules complete in this genome:
* Glycolysis, core module involving three-carbon compounds (M00002)
* Gluconeogenesis, oxaloacetate => fructose-6P (M00003)
* Glycolysis (Embden-Meyerhof pathway), glucose => pyruvate (M00001)
* Pyruvate oxidation, pyruvate => acetyl-CoA (M00307)

Related pathways:
* Citrate cycle (TCA cycle); Pentose phosphate pathway; Starch and sucrose metabolism; Pyruvate metabolism; Propanoate metabolism; Carbon fixation by Calvin cycle
